Inositol phosphate metabolism - Pseudomonas cimarronensis MAC6
KEGG pathway pcim00562
Organism: Pseudomonas cimarronensis MAC6 (Prokaryotes > Bacteria > other Gammaproteobacteria > Pseudomonadales)
Projected from a reference pathway through KEGG orthologs, so not all of it need apply to this organism.
Only part of this genome's gene assignments is listed here.
Class: Metabolism > Carbohydrate metabolism

Reactions
1D-myo-Inositol 3-phosphate => myo-Inositol. 1D-myo-Inositol 3-phosphate + H2O <=> myo-Inositol + Orthophosphate (R01187, EC 3.1.3.25). Catalysed by myo-inositol-1(or 4)-monophosphatase: suhB (ACOCLD_07690).
Inositol 1-phosphate => myo-Inositol. Inositol 1-phosphate + H2O <=> myo-Inositol + Orthophosphate (R01185, EC 3.1.3.25). Catalysed by myo-inositol-1(or 4)-monophosphatase: suhB.
Glycerone phosphate => D-Glyceraldehyde 3-phosphate. D-Glyceraldehyde 3-phosphate <=> Glycerone phosphate (R01015, EC 5.3.1.1). Catalysed by triosephosphate isomerase (TIM): tpiA (ACOCLD_17765).
myo-Inositol 4-phosphate => myo-Inositol. myo-Inositol 4-phosphate + H2O <=> myo-Inositol + Orthophosphate (R01186, EC 3.1.3.25). Catalysed by myo-inositol-1(or 4)-monophosphatase: suhB.
